MapMan bin: Protein homeostasis > protein repair > protein-L-isoaspartate methyltransferase
Species: Dioscorea dumetorum
Database: MapMan bin assignment (PLAZA 5.0)
Identifier: 19.5.1
Parent bin: Protein homeostasis > protein repair

Genes assigned to this bin (2):
- DDU702G0017
- DDU556G0495
